Pathway: Glyoxylate and dicarboxylate metabolism - Crateriforma spongiae
KEGG pathway cspn00630
Organism: Crateriforma spongiae (Prokaryotes > Bacteria > Planctomycetota > Crateriforma)
Projected from a reference pathway through KEGG orthologs, so not all of it need apply to this organism.
Only part of this genome's gene assignments is listed here.
Class: Metabolism > Carbohydrate metabolism

Reactions
* Glycine => L-Serine. 5,10-Methylenetetrahydrofolate + Glycine + H2O <=> Tetrahydrofolate + L-Serine (R00945, EC 2.1.2.1). Catalysed by glycine hydroxymethyltransferase: glyA (ACLV6H_08815).
* Glycine => Ammonia. Glycine + Tetrahydrofolate + NAD+ <=> 5,10-Methylenetetrahydrofolate + Ammonia + CO2 + NADH + H+ (R01221, EC 1.4.1.27). Catalysed by dihydrolipoyl dehydrogenase: lpdA (ACLV6H_04150), lpdA (ACLV6H_24385); glycine cleavage system T protein (aminomethyltransferase): gcvT (ACLV6H_10850).
* (S)-Malate <=> Oxaloacetate. (S)-Malate + NAD+ <=> Oxaloacetate + NADH + H+ (R00342, EC 1.1.1.37). Catalysed by malate dehydrogenase: mdh (ACLV6H_18595).
* Glycolaldehyde <=> Glycolate. Glycolaldehyde + NAD+ + H2O <=> Glycolate + NADH + H+ (R01333, EC 1.2.1.21). Catalysed by lactaldehyde dehydrogenase / glycolaldehyde dehydrogenase: aldA (ACLV6H_09070).
* L-Glutamate => L-Glutamine. ATP + L-Glutamate + Ammonia <=> ADP + Orthophosphate + L-Glutamine (R00253, EC 6.3.1.2). Catalysed by glutamine synthetase: ACLV6H_08100.
* L-Glutamine + 2-Oxoglutarate => L-Glutamate. 2 L-Glutamate + 2 Oxidized ferredoxin <=> L-Glutamine + 2-Oxoglutarate + 2 Reduced ferredoxin + 2 H+ (R00021, EC 1.4.7.1). Catalysed by glutamate synthase (ferredoxin): gltB (ACLV6H_14295).
* Hydroxypyruvate <=> 2-Hydroxy-3-oxopropanoate (R01394, EC 5.3.1.22). Catalysed by hydroxypyruvate isomerase: ACLV6H_10805, ACLV6H_24395.
* Acetate => Acetyl-CoA. ATP + Acetate + CoA <=> AMP + Diphosphate + Acetyl-CoA (R00235, EC 6.2.1.1). Catalysed by acetyl-CoA synthetase: acs (ACLV6H_23225).
* 4-Hydroxy-2-oxoglutarate <=> Pyruvate + Glyoxylate (R00470, EC 4.1.3.42). Catalysed by 2-dehydro-3-deoxyphosphogluconate aldolase / (4S)-4-hydroxy-2-oxoglutarate aldolase: ACLV6H_09730.
